Protein export - Glycomyces sp. TRM65418
KEGG pathway gly03060
Organism: Glycomyces sp. TRM65418 (Prokaryotes > Bacteria > Actinomycetota > Glycomyces)
Projected from a reference pathway through KEGG orthologs, so not all of it need apply to this organism.
Class: Genetic Information Processing > Folding, sorting and degradation

Genes
  secY (K3N28_05010): preprotein translocase subunit SecY [K03076]
  secE (K3N28_21670): preprotein translocase subunit SecE [K03073]
  secG (K3N28_14670): preprotein translocase subunit SecG [K03075]
  secD (K3N28_01130): protein translocase subunit SecD [K03072]
  secF (K3N28_01125): protein translocase subunit SecF [K03074]
  yajC (K3N28_01135): preprotein translocase subunit YajC [K03210]
  yidC (K3N28_13700): membrane protein insertase YidC [K03217]
  secA (K3N28_07070): preprotein translocase subunit SecA [K03070; EC 7.4.2.8]
  ffh (K3N28_21985): signal recognition particle protein [K03106; EC 3.6.5.4]
  ffs (K3N28_10680): signal recognition particle sRNA small type [K01983]
  ftsY (K3N28_17825): signal recognition particle-docking protein FtsY [K03110]
  tatA (K3N28_08070): Sec-independent protein translocase subunit TatA [K03116]
  K3N28_21965: twin-arginine translocase TatA/TatE family subunit [K03117]
  tatC (K3N28_08075): twin-arginine translocase subunit TatC [K03118]
  lepB (K3N28_04860): signal peptidase I [K03100; EC 3.4.21.89]
  lepB (K3N28_04865): signal peptidase I [K03100; EC 3.4.21.89]
  K3N28_17425: S26 family signal peptidase [K03100; EC 3.4.21.89]
  lspA (K3N28_03115): signal peptidase II [K03101; EC 3.4.23.36]
